Organism: Crucibulum laeve. Proteins placed by automatic annotation (unreviewed entries).

Sub-pathway: D-ribose 5-phosphate from D-ribulose 5-phosphate (non-oxidative stage)
Step 1 of 1: ribose-5-phosphate isomerase (EC 5.3.1.6). Genes: BDQ12DRAFT_653424 (A0A5C3M7J4)
  aldehydo-D-ribose 5-phosphate = D-ribulose 5-phosphate [RHEA:14657]

Sub-pathway: D-glyceraldehyde 3-phosphate and beta-D-fructose 6-phosphate from D-ribose 5-phosphate and D-xylulose 5-phosphate (non-oxidative stage)
Step 2 of 3: transaldolase (EC 2.2.1.2). Genes: BDQ12DRAFT_687072 (A0A5C3LWE1), BDQ12DRAFT_687048 (A0A5C3M516)
  D-sedoheptulose 7-phosphate + D-glyceraldehyde 3-phosphate = D-erythrose 4-phosphate + beta-D-fructose 6-phosphate [RHEA:17053]

Sub-pathway: D-ribulose 5-phosphate from D-glucose 6-phosphate (oxidative stage)
Step 1 of 3: glucose-6-phosphate dehydrogenase (NADP(+)) (EC 1.1.1.49); glucose-6-phosphate dehydrogenase [NAD(P)(+)] (EC 1.1.1.363). Genes: BDQ12DRAFT_675099 (A0A5C3MFU1)
  D-glucose 6-phosphate + NADP(+) = 6-phospho-D-glucono-1,5-lactone + NADPH + H(+) [RHEA:15841]
Step 2 of 3: 6-phosphogluconolactonase (EC 3.1.1.31). Genes: BDQ12DRAFT_415946 (A0A5C3M7X4)
  6-phospho-D-glucono-1,5-lactone + H2O = 6-phospho-D-gluconate + H(+) [RHEA:12556]
Step 3 of 3: phosphogluconate dehydrogenase (NADP(+)-dependent, decarboxylating) (EC 1.1.1.44). Genes: BDQ12DRAFT_678650 (A0A5C3M7Y6)
  6-phospho-D-gluconate + NADP(+) = D-ribulose 5-phosphate + CO2 + NADPH [RHEA:10116]

Sub-pathway: D-xylulose 5-phosphate from D-ribulose 5-phosphate (non-oxidative stage)
Step 1 of 1: ribulose-phosphate 3-epimerase (EC 5.1.3.1). Genes: BDQ12DRAFT_679183 (A0A5C3M7H1)
  D-ribulose 5-phosphate = D-xylulose 5-phosphate [RHEA:13677]

Not placed at a step:
Other members. Genes: BDQ12DRAFT_773456 (A0A5C3LKH4)

Pathway: pentose phosphate pathway (carbohydrate degradation) in Crucibulum laeve.
